# RNA processing > RNA modification > N6-threonylcarbamoylation > KEOPS/EKC threonylcarbamoyl-AMP synthase complex > component PCC1

Organism: Vaccinium macrocarpon
Source: MapMan bin assignment (PLAZA 5.0)

Genes assigned to this bin (2):
- vmacro06392
- vmacro10128

Identifier: 16.5.2.2.4
Parent bin: RNA processing > RNA modification > N6-threonylcarbamoylation > KEOPS/EKC threonylcarbamoyl-AMP synthase complex
